AGORA2 Capnocytophaga ochracea str Holt 25: Galactose metabolism
Organism: Capnocytophaga ochracea str Holt 25
8 reactions and 20 genes.

1. 2-dehydro-3-deoxy-6-phosphogalactonate aldolase, EC 4.1.2.21
   2-Dehydro-3-deoxy-D-galactonate 6-phosphate <-> Glyceraldehyde 3-phosphate + Pyruvate  (cytosol)
   Genes: HMPREF1319_RS01660 or WP_002674749.1
   MetaNetX MNXR55208

2. 3-Ketolactose galactohydrolase
   3-Ketolactose + Water <-> 3-Keto-beta-D-galactose + beta D-glucose  (cytosol)
   Genes: WP_002674687.1 or WP_002671677.1 or HMPREF1319_RS00885 or WP_002673071.1 or HMPREF1319_RS01540 or HMPREF1319_RS08070 or HMPREF1319_RS01550 or HMPREF1319_RS01570 or WP_002674695.1

3. b-galactosidase, EC 3.2.1.23
   Water + Lactose -> D-Galactose + D-glucose  (cytosol)
   Genes: (HMPREF1319_RS01550 or HMPREF1319_RS08070 or HMPREF1319_RS01540 or WP_002674695.1 or HMPREF1319_RS01570 or HMPREF1319_RS00885 or WP_002671677.1 or WP_002674687.1 or WP_002673071.1) or (WP_002673071.1 or WP_002674687.1 or HMPREF1319_RS00885 or WP_002671677.1 or WP_002674695.1 or HMPREF1319_RS01570 or HMPREF1319_RS01540 or HMPREF1319_RS01550 or HMPREF1319_RS08070)
   MetaNetX MNXR93705

4. Galactokinase, EC 2.7.1.6
   ATP + D-Galactose -> ADP + D-galactopyranose 1-phosphate + proton  (cytosol)
   Genes: HMPREF1319_RS10880 or WP_002670984.1
   MetaNetX MNXR32659

5. Galactose-1-Phosphate Uridylyltransferase, EC 2.7.7.10, 2.7.7.64
   D-galactopyranose 1-phosphate + proton + UTP <-> Diphosphate + UDP-D-galactose(2-)  (cytosol)
   Genes: WP_002670981.1 or HMPREF1319_RS10870
   Rhea 14212; KEGG R00502; MetaNetX MNXR100014

6. UDPglucose 4-Epimerase, EC 5.1.3.2
   UDPglucose <-> UDP-D-galactose(2-)  (cytosol)
   Genes: WP_002674917.1 or HMPREF1319_RS01155 or WP_002674489.1 or HMPREF1319_RS04260
   KEGG R00291; MetaNetX MNXR105057

7. UDPglucose-Hexose-1-Phosphate Uridylyltransferase, EC 2.7.7.12
   D-galactopyranose 1-phosphate + UDPglucose <-> D-Glucose 1-phosphate + UDP-D-galactose(2-)  (cytosol)
   KEGG R00955; MetaNetX MNXR105090

8. 1,4-Lactone hydroxyacylhydrolase
   1,4-Lactone + Water <-> 4-Hydroxyacid + proton  (cytosol)
   Genes: WP_002674719.1

Genes: HMPREF1319_RS01660, WP_002674749.1, HMPREF1319_RS10880, WP_002670984.1, WP_002670981.1, HMPREF1319_RS10870, WP_002674687.1, WP_002671677.1, HMPREF1319_RS00885, WP_002673071.1, HMPREF1319_RS01540, HMPREF1319_RS08070, HMPREF1319_RS01550, HMPREF1319_RS01570, WP_002674695.1, WP_002674719.1, WP_002674917.1, HMPREF1319_RS01155, WP_002674489.1, HMPREF1319_RS04260